A KEGG organism pathway
Organism: Eurytemora carolleeae (Eukaryotes > Animals > other Arthropods > Crustaceans)
The steps and any description are KEGG's general ones. This genome's genes are matched to them by orthology.

[Reaction sequence 1]
Step 1: L-Lysine => N6-(L-1,3-Dicarboxypropyl)-L-lysine. N6-(L-1,3-Dicarboxypropyl)-L-lysine + NADP+ + H2O <=> L-Lysine + 2-Oxoglutarate + NADPH + H+ (R00716, EC 1.5.1.8). Catalysed by alpha-aminoadipic semialdehyde synthase: LKRSDH (111698421).
Step 2: N6-(L-1,3-Dicarboxypropyl)-L-lysine <=> L-2-Aminoadipate 6-semialdehyde. N6-(L-1,3-Dicarboxypropyl)-L-lysine + NAD+ + H2O <=> L-Glutamate + L-2-Aminoadipate 6-semialdehyde + NADH + H+ (R02313, EC 1.5.1.9). Catalysed by alpha-aminoadipic semialdehyde synthase: LKRSDH.
Step 3: L-2-Aminoadipate 6-semialdehyde => L-2-Aminoadipate. L-2-Aminoadipate 6-semialdehyde + NAD+ + H2O <=> L-2-Aminoadipate + NADH + H+ (R03102, EC 1.2.1.31). Catalysed by aldehyde dehydrogenase family 7 member A1: Aldh7A1 (111717863). Alternatively: L-2-Aminoadipate 6-semialdehyde + NADP+ + H2O <=> L-2-Aminoadipate + NADPH + H+ (R03103, EC 1.2.1.31). Catalysed by aldehyde dehydrogenase family 7 member A1: Aldh7A1.
Step 4: L-2-Aminoadipate <=> 2-Oxoadipate. L-2-Aminoadipate + 2-Oxoglutarate <=> 2-Oxoadipate + L-Glutamate (R01939, EC 2.6.1.39). Catalysed by kynurenine/2-aminoadipate aminotransferase: 111705111.
Step 5: 2-Oxoadipate + Enzyme N6-(lipoyl)lysine => [Dihydrolipoyllysine-residue succinyltransferase] S-glutaryldihydrolipoyllysine. 2-Oxoadipate + Enzyme N6-(lipoyl)lysine <=> [Dihydrolipoyllysine-residue succinyltransferase] S-glutaryldihydrolipoyllysine + CO2 (R01940, EC 1.2.4.-). Catalysed by 2-oxoadipate dehydrogenase E1 component: 111701102. Alternatively: 2-Oxoadipate + Thiamin diphosphate <=> 4-Carboxy-1-hydroxybutyryl-ThPP + CO2 (R13166, EC 1.2.4.-). Catalysed by 2-oxoadipate dehydrogenase E1 component: 111701102. Then: 4-Carboxy-1-hydroxybutyryl-ThPP + Enzyme N6-(lipoyl)lysine <=> [Dihydrolipoyllysine-residue succinyltransferase] S-glutaryldihydrolipoyllysine + Thiamin diphosphate (R13167, EC 1.2.4.-). Catalysed by 2-oxoadipate dehydrogenase E1 component: 111701102.
Step 6: [Dihydrolipoyllysine-residue succinyltransferase] S-glutaryldihydrolipoyllysine => Glutaryl-CoA. Glutaryl-CoA + Enzyme N6-(dihydrolipoyl)lysine <=> CoA + [Dihydrolipoyllysine-residue succinyltransferase] S-glutaryldihydrolipoyllysine (R02571, EC 2.3.1.61). Catalysed by 2-oxoglutarate dehydrogenase E2 component (dihydrolipoamide succinyltransferase): 111707509.
- Alternative to steps 5-6: 2-Oxoadipate => Glutaryl-CoA. 2-Oxoadipate + CoA + NAD+ <=> Glutaryl-CoA + CO2 + NADH + H+ (R01933, EC 1.2.1.-). Catalysed by dihydrolipoyl dehydrogenase: 111703379; 2-oxoglutarate dehydrogenase E2 component (dihydrolipoamide succinyltransferase): 111707509; 2-oxoadipate dehydrogenase E1 component: 111701102.
Step 7: New starting compound: Enzyme N6-(dihydrolipoyl)lysine => Enzyme N6-(lipoyl)lysine. Enzyme N6-(dihydrolipoyl)lysine + NAD+ <=> Enzyme N6-(lipoyl)lysine + NADH + H+ (R07618, EC 1.8.1.4). Catalysed by dihydrolipoyl dehydrogenase: 111703379.
Step 8: From the product of step 6: Glutaryl-CoA => Crotonoyl-CoA. Glutaryl-CoA + Electron-transferring flavoprotein <=> Crotonoyl-CoA + Reduced electron-transferring flavoprotein + CO2 (R02488, EC 1.3.8.6). Catalysed by glutaryl-CoA dehydrogenase: 111707544.
Step 9: Crotonoyl-CoA => (S)-3-Hydroxybutanoyl-CoA. (S)-3-Hydroxybutanoyl-CoA <=> Crotonoyl-CoA + H2O (R03026, EC 4.2.1.17). Catalysed by enoyl-CoA hydratase: Echs1 (111702383); enoyl-CoA hydratase / long-chain 3-hydroxyacyl-CoA dehydrogenase: Mtpalpha (111710504).
Step 10: (S)-3-Hydroxybutanoyl-CoA <=> Acetoacetyl-CoA. (S)-3-Hydroxybutanoyl-CoA + NAD+ <=> Acetoacetyl-CoA + NADH + H+ (R01975, EC 1.1.1.35). Catalysed by 3-hydroxyacyl-CoA dehydrogenase: 111705078, 111715616.

[Further reactions]
- Acetoacetyl-CoA => Acetyl-CoA. 2 Acetyl-CoA <=> CoA + Acetoacetyl-CoA (R00238, EC 2.3.1.9). Catalysed by acetyl-CoA C-acetyltransferase: Acat2 (111697432), 111703473, Acat1 (111713389).
- L-Pipecolate => (S)-2,3,4,5-Tetrahydropyridine-2-carboxylate. L-Pipecolate + Oxygen <=> (S)-2,3,4,5-Tetrahydropyridine-2-carboxylate + Hydrogen peroxide (R02204, EC 1.5.3.7). Catalysed by sarcosine oxidase / L-pipecolate oxidase: 111708714.
- Protein lysine => Procollagen 5-hydroxy-L-lysine. Protein lysine + 2-Oxoglutarate + Oxygen <=> Procollagen 5-hydroxy-L-lysine + Succinate + CO2 (R03376, EC 1.14.11.4). Catalysed by procollagen-lysine,2-oxoglutarate 5-dioxygenase, invertebrate: Plod (111709948).
- Procollagen 5-hydroxy-L-lysine => 5-(D-Galactosyloxy)-L-lysine-procollagen. UDP-alpha-D-galactose + Procollagen 5-hydroxy-L-lysine <=> UDP + 5-(D-Galactosyloxy)-L-lysine-procollagen (R03380, EC 2.4.1.50). Catalysed by collagen beta-1,O-galactosyltransferase: 111695456.
- L-Hydroxylysine => 5-Phosphooxy-L-lysine. GTP + L-Hydroxylysine <=> GDP + 5-Phosphooxy-L-lysine (R03378, EC 2.7.1.81). Catalysed by hydroxylysine kinase: 111706489.
- Protein lysine => Protein N6-methyl-L-lysine. Protein lysine + S-Adenosyl-L-methionine <=> Protein N6-methyl-L-lysine + S-Adenosyl-L-homocysteine (R03875, EC 2.1.1.354, 2.1.1.355, 2.1.1.356, 2.1.1.357, 2.1.1.359, 2.1.1.360, 2.1.1.361, 2.1.1.364, 2.1.1.367, 2.1.1.60). Catalysed by [histone H3]-lysine9 N-methyltransferase (ecotropic virus integration site 1 protein): 111695237; [histone H3]-lysine4 N-trimethyltransferase MLL5: upSET (111702409); [histone H3]-lysine9 N-trimethyltransferase SUV39H: Su(var)3-9 (111701240); [histone H3]-lysine9 N-trimethyltransferase EHMT: G9a (111703787); [histone H3]-lysine4 N-trimethyltransferase SETD1: Set1 (111714720); [histone H3]-lysine36 N-trimethyltransferase: Set2 (111710256); [histone H3]-lysine4/36 N-trimethyltransferase SMYD: 111694947, 111697384, 111700749, 111700822, 111706734, 111709426, 111713698; [histone H3]-lysine79 N-trimethyltransferase: 111704635; [histone H4]-lysine20 N-methyltransferase SETD8: 111697097, 111709992; [histone H3]-lysine27 N-trimethyltransferase EZH2: E(z) (111715319); [histone H3]-lysine4 N-methyltransferase: 111695370, 111696847, 111696982, 111698467, 111699076, 111699086, 111699142, 111699255, 111699286, 111702283, 111703155, 111704142, 111707436, 111707507, 111708353, 111713289, 111713722, 111715041, 111716513, 111716541, 111716720, 111716793, 111717795, 111718349; [histone H3]-lysine36 N-dimethyltransferase SETMAR: 111708508; [histone H3]-lysine36 N-dimethyltransferase NSD1: 111697599; calmodulin-lysine N-methyltransferase: 111709285; [histone H3]-lysine36 N-trimethyltransferase: 111704656.
- Protein N6-methyl-L-lysine => Protein N6,N6-dimethyl-L-lysine. S-Adenosyl-L-methionine + Protein N6-methyl-L-lysine <=> S-Adenosyl-L-homocysteine + Protein N6,N6-dimethyl-L-lysine (R04866, EC 2.1.1.354, 2.1.1.355, 2.1.1.356, 2.1.1.357, 2.1.1.359, 2.1.1.360, 2.1.1.362, 2.1.1.60). Catalysed by [histone H3]-lysine4 N-trimethyltransferase MLL5: upSET; [histone H3]-lysine9 N-trimethyltransferase SUV39H: Su(var)3-9; [histone H3]-lysine9 N-trimethyltransferase EHMT: G9a; [histone H3]-lysine4 N-trimethyltransferase SETD1: Set1; [histone H3]-lysine36 N-trimethyltransferase: Set2; [histone H3]-lysine4/36 N-trimethyltransferase SMYD: 111694947, 111697384, 111700749, 111700822, 111706734, 111709426, 111713698; [histone H3]-lysine79 N-trimethyltransferase: 111704635; [histone H4]-N-methyl-L-lysine20 N-methyltransferase: Hmt4-20 (111714029); [histone H3]-lysine27 N-trimethyltransferase EZH2: E(z); [histone H3]-lysine36 N-dimethyltransferase SETMAR: 111708508; [histone H3]-lysine36 N-dimethyltransferase NSD1: 111697599; calmodulin-lysine N-methyltransferase: 111709285; [histone H3]-lysine36 N-trimethyltransferase: 111704656.
- Protein N6,N6-dimethyl-L-lysine => Protein N6,N6,N6-trimethyl-L-lysine. S-Adenosyl-L-methionine + Protein N6,N6-dimethyl-L-lysine <=> S-Adenosyl-L-homocysteine + Protein N6,N6,N6-trimethyl-L-lysine (R04867, EC 2.1.1.354, 2.1.1.355, 2.1.1.356, 2.1.1.359, 2.1.1.360, 2.1.1.366, 2.1.1.60). Catalysed by [histone H3]-lysine4 N-trimethyltransferase MLL5: upSET; [histone H3]-lysine9 N-trimethyltransferase SUV39H: Su(var)3-9; [histone H3]-lysine9 N-trimethyltransferase EHMT: G9a; [histone H3]-N6,N6-dimethyl-lysine9 N-methyltransferase: 111695332, 111709742; [histone H3]-lysine4 N-trimethyltransferase SETD1: Set1; [histone H3]-lysine36 N-trimethyltransferase: Set2; [histone H3]-lysine4/36 N-trimethyltransferase SMYD: 111694947, 111697384, 111700749, 111700822, 111706734, 111709426, 111713698; [histone H3]-lysine79 N-trimethyltransferase: 111704635; [histone H3]-lysine27 N-trimethyltransferase EZH2: E(z); [histone H3]-lysine36 N-dimethyltransferase NSD1: 111697599; calmodulin-lysine N-methyltransferase: 111709285; [histone H3]-lysine36 N-trimethyltransferase: 111704656.
- 4-Trimethylammoniobutanal => 4-Trimethylammoniobutanoate. 4-Trimethylammoniobutanal + NAD+ + H2O <=> 4-Trimethylammoniobutanoate + NADH + H+ (R03283, EC 1.2.1.3). Catalysed by aldehyde dehydrogenase (NAD+): 111695024, 111695716, 111697558, 111707955, 111712006; aldehyde dehydrogenase family 7 member A1: Aldh7A1.

Name of this pathway: Lysine degradation - Eurytemora carolleeae
KEGG pathway eaf00310
Class: Metabolism > Amino acid metabolism

[Modules complete in this genome]
- Lysine degradation, lysine => saccharopine => acetoacetyl-CoA (M00032)
